23S rRNA modification in Hoylesella buccalis FDAARGOS 1588

Genome GCF_020735565.1 (Bacteroidota); 6 of 12 orthologous groups present.

- RlmH, 23S rRNA pseudoU1915 N3-methylase RlmH (COG1576; EC 2.1.1.177): LK429_RS11750 (WP_227207172.1, 156 aa)
  pseudouridine(1915) in 23S rRNA + S-adenosyl-L-methionine = N(3)-methylpseudouridine(1915) in 23S rRNA + S-adenosyl-L-homocysteine + H(+)
- RlmK, 23S rRNA G2069 N7-methylase RlmK or C1962 C5-methylase RlmI (COG1092; EC 2.1.1.264): LK429_RS11980 (WP_227960938.1, 394 aa)
  guanosine(2069) in 23S rRNA + S-adenosyl-L-methionine = N(2)-methylguanosine(2069) in 23S rRNA + S-adenosyl-L-homocysteine + H(+)
- RlmL, 23S rRNA G2445 N2-methylase RlmL (COG0116; EC 2.1.1.173): LK429_RS13020 (WP_227961038.1, 493 aa)
  guanosine(2445) in 23S rRNA + S-adenosyl-L-methionine = N(2)-methylguanosine(2445) in 23S rRNA + S-adenosyl-L-homocysteine + H(+)
- RlmN, 23S rRNA A2503 and tRNA A37 adenine C2-methylase RlmN (COG0820; EC 2.1.1.192): LK429_RS01245 (WP_227207810.1, 343 aa)
  (1) adenosine(2503) in 23S rRNA + 2 reduced [2Fe-2S]-[ferredoxin] + 2 S-adenosyl-L-methionine = 2-methyladenosine(2503) in 23S rRNA + 5'-deoxyadenosine + L-methionine + 2 oxidized [2Fe-2S]-[ferredoxin] + S-adenosyl-L-homocysteine. (2) adenosine(37) in tRNA + 2 reduced [2Fe-2S]-[ferredoxin] + 2 S-adenosyl-L-methionine = 2-methyladenosine(37) in tRNA + 5'-deoxyadenosine + L-methionine + 2 oxidized [2Fe-2S]-[ferredoxin] + S-adenosyl-L-homocysteine
- RlhA, 23S rRNA C2501 and tRNA U34 5'-hydroxylation protein RlhA/YrrN/YrrO (COG0826): LK429_RS06895 (WP_227960215.1, 419 aa), LK429_RS08105 (WP_227960370.1, 634 aa)
- RluA, 23S rRNA- or tRNA-specific pseudouridine synthase RluA (COG0564; EC 5.4.99.28;EC 5.4.99.29): LK429_RS05070 (WP_227962387.1, 511 aa), LK429_RS05460 (WP_227962207.1, 355 aa), LK429_RS08405 (WP_227206901.1, 227 aa), LK429_RS12530 (WP_227960996.1, 295 aa)
  uridine(32) in tRNA = pseudouridine(32) in tRNA; uridine(746) in 23S rRNA = pseudouridine(746) in 23S rRNA
Not found in this genome: RlmE (COG0293), RlmF (COG3129), RlmJ (COG2961), RlmM (COG2933), MrnC (COG1939), YhaM (COG3481)
